A KEGG organism pathway
Organism: Flavobacterium flavipigmentatum (Prokaryotes > Bacteria > Bacteroidota > Flavobacterium)
The steps and any description are KEGG's general ones. This genome's genes are matched to them by orthology.

## Reactions
- L-Glutamate => L-Glutamyl 5-phosphate. ATP + L-Glutamate <=> ADP + L-Glutamyl 5-phosphate (R00239, EC 2.7.2.11). Catalysed by glutamate 5-kinase: proB (LNP22_12505).
- L-Glutamyl 5-phosphate => L-Glutamate 5-semialdehyde. L-Glutamate 5-semialdehyde + Orthophosphate + NADP+ <=> L-Glutamyl 5-phosphate + NADPH + H+ (R03313, EC 1.2.1.41). Catalysed by glutamate-5-semialdehyde dehydrogenase: LNP22_12500.

This pathway is Carbapenem biosynthesis - Flavobacterium flavipigmentatum.
KEGG pathway ffv00332
Class: Metabolism > Biosynthesis of other secondary metabolites

Carbapenems are broad-spectrum beta-lactam antibiotics, which are often considered as the antibiotics of last resort. A naturally occurring carbapenem, thienamycin, was first discovered in Streptomyces cattleya. This diagram shows how a simple carbapenem, carbapenem-3-carboxylate, is synthesized from malonyl-CoA and pyrroline-5-carboxylate. For structurally complex carbapenems, such as thienamycin, olivanic acid, epi-thienamycin and carbapenems of the OA-6129 group, uncertainty remains about the mechanism and timing for the inversion of the C-5 carbapenam bridgehead, the desaturation of the C-2/C-3 bond and the attachment of the C-2 and C-6 side chains.
